NAD Metabolism in Spirosoma radiotolerans DG5A
Subsystem of EMBL GEMs Spirosoma radiotolerans DG5A, a genome-scale metabolic model of Spirosoma radiotolerans DG5A. It holds 3 reactions and 2 genes.
The model file names no subsystems; reactions are grouped by the subsystem or pathway that their identifiers have in BiGG, VMH, KEGG or MetaCyc, so a group may be only a fragment of its pathway.

reaction | equation | compartment | EC | gene rule | PMID
NMNHYD: Nicotinamide ribonucleotide phosphohydrolase | H2O + NMN => Phosphate + N Ribosylnicotinamide C11H15N2O5 | cytosol | 3.1.3.5 | WP_046577313.1 or WP_046577315.1 | -
NICRNS: Nicotinate D-ribonucleotide synthase (ATP) | ATP + Nicotinate D-ribonucleoside => ADP + H+ + Nicotinate D-ribonucleotide | cytosol | 2.7.1.173 | WP_046577315.1 | -
NT5C: 5'-nucleotidase | H2O + Nicotinate D-ribonucleotide => Phosphate + Nicotinate D-ribonucleoside | cytosol | 3.1.3.5 | WP_046577313.1 | -

Genes: WP_046577315.1, WP_046577313.1